L-threonine degradation via propanoate pathway in Hydrogenophaga borbori

Class: Amino-acid degradation. Proteins placed by automatic annotation (unreviewed entries).

Sub-pathway: propanoate from L-threonine
Step 1 of 4: threonine ammonia-lyase (EC 4.3.1.19); L-serine ammonia-lyase (EC 4.3.1.17). Genes: DY262_11415 (A0A372EJ40)
  L-threonine = 2-oxobutanoate + NH4(+) [RHEA:22108]
  L-serine = pyruvate + NH4(+) [RHEA:19169]
